A KEGG organism pathway
Organism: Physeter macrocephalus (sperm whale) (Eukaryotes > Animals > Mammals > Artiodactyla)
Derived from the reference map by orthology, which does not show that the pathway is active here.

## Reactions
* 1D-myo-Inositol 3-phosphate => myo-Inositol. 1D-myo-Inositol 3-phosphate + H2O <=> myo-Inositol + Orthophosphate (R01187, EC 3.1.3.25). Catalysed by myo-inositol-1(or 4)-monophosphatase: IMPA1 (102974474), IMPA2 (102974493).
* myo-Inositol + CDP-diacylglycerol => 1-Phosphatidyl-D-myo-inositol. CDP-diacylglycerol + myo-Inositol <=> CMP + 1-Phosphatidyl-D-myo-inositol (R01802, EC 2.7.8.11). Catalysed by CDP-diacylglycerol--inositol 3-phosphatidyltransferase: 102975509, CDIPT (102992559).
* 1-Phosphatidyl-D-myo-inositol => 1,2-Diacyl-sn-glycerol + Inositol 1-phosphate. 1-Phosphatidyl-D-myo-inositol + H2O <=> Inositol 1-phosphate + 1,2-Diacyl-sn-glycerol (R03332, EC 3.1.4.11). Catalysed by phosphatidylinositol phospholipase C, gamma-1: PLCG1 (102992700); phosphatidylinositol phospholipase C, delta: PLCD1 (102975151), PLCD4 (102978526), PLCD3 (102988490); phosphatidylinositol phospholipase C, beta: PLCB3 (102974165), PLCB1 (102983015), PLCB2 (102985636), PLCB4 (102995357); phosphatidylinositol phospholipase C, gamma-2: PLCG2 (102983230); phosphatidylinositol phospholipase C, epsilon: PLCE1 (102989081); phosphatidylinositol phospholipase C, zeta: PLCZ1 (102987010).
* Inositol 1-phosphate => myo-Inositol. Inositol 1-phosphate + H2O <=> myo-Inositol + Orthophosphate (R01185, EC 3.1.3.25). Catalysed by myo-inositol-1(or 4)-monophosphatase: IMPA1, IMPA2.
* 1,2-Diacyl-sn-glycerol => Phosphatidate. ATP + 1,2-Diacyl-sn-glycerol <=> ADP + Phosphatidate (R02240, EC 2.7.1.107). Catalysed by diacylglycerol kinase (ATP): DGKH (102979328), DGKQ (102984215), DGKE (102986835), DGKI (102987733), DGKZ (102987759), DGKD (102991347), DGKB (102992298), DGKK (102994216), DGKG (102995302), DGKA (102996943).
* Phosphatidate => CDP-diacylglycerol. CTP + Phosphatidate <=> Diphosphate + CDP-diacylglycerol (R01799, EC 2.7.7.41). Catalysed by phosphatidate cytidylyltransferase: CDS1 (102990800), CDS2 (102992589).
* 1-Phosphatidyl-D-myo-inositol => 1-Phosphatidyl-1D-myo-inositol 4-phosphate. ATP + 1-Phosphatidyl-D-myo-inositol <=> ADP + 1-Phosphatidyl-1D-myo-inositol 4-phosphate (R03361, EC 2.7.1.67). Catalysed by phosphatidylinositol 4-kinase A: 102988352; phosphatidylinositol 4-kinase type 2: PI4K2A (102977885), PI4K2B (102989626); phosphatidylinositol 4-kinase B: 102989189, PI4KB (114486178).
* 1-Phosphatidyl-1D-myo-inositol 4-phosphate => 1-Phosphatidyl-D-myo-inositol 4,5-bisphosphate. ATP + 1-Phosphatidyl-1D-myo-inositol 4-phosphate <=> ADP + 1-Phosphatidyl-D-myo-inositol 4,5-bisphosphate (R03469, EC 2.7.1.68). Catalysed by 1-phosphatidylinositol-4-phosphate 5-kinase: PIP5K1B (102973790), PIP5K1A (102988075), PIP5K1C (102990690).
* 1-Phosphatidyl-D-myo-inositol 4,5-bisphosphate => D-myo-Inositol 1,4,5-trisphosphate + 1,2-Diacyl-sn-glycerol. 1-Phosphatidyl-D-myo-inositol 4,5-bisphosphate + H2O <=> D-myo-Inositol 1,4,5-trisphosphate + 1,2-Diacyl-sn-glycerol (R03435, EC 3.1.4.11). Catalysed by phosphatidylinositol phospholipase C, gamma-1: PLCG1; phosphatidylinositol phospholipase C, delta: PLCD1, PLCD4, PLCD3; phosphatidylinositol phospholipase C, beta: PLCB3, PLCB1, PLCB2, PLCB4; phosphatidylinositol phospholipase C, gamma-2: PLCG2; phosphatidylinositol phospholipase C, epsilon: PLCE1; phosphatidylinositol phospholipase C, zeta: PLCZ1.
* D-myo-Inositol 1,4,5-trisphosphate => 1D-myo-Inositol 1,4-bisphosphate. D-myo-Inositol 1,4,5-trisphosphate + H2O <=> 1D-myo-Inositol 1,4-bisphosphate + Orthophosphate (R03394, EC 3.1.3.56). Catalysed by inositol polyphosphate 5-phosphatase INPP5A: INPP5A (102996894).
* 1D-myo-Inositol 1,4-bisphosphate => myo-Inositol 4-phosphate. 1D-myo-Inositol 1,3,4-trisphosphate + H2O <=> D-myo-Inositol 3,4-bisphosphate + Orthophosphate (R03427, EC 3.1.3.57). Catalysed by inositol polyphosphate 1-phosphatase: INPP1 (102982005).
* myo-Inositol 4-phosphate => myo-Inositol. myo-Inositol 4-phosphate + H2O <=> myo-Inositol + Orthophosphate (R01186, EC 3.1.3.25). Catalysed by myo-inositol-1(or 4)-monophosphatase: IMPA1, IMPA2.
* D-myo-Inositol 1,4,5-trisphosphate => 1D-myo-Inositol 1,3,4,5-tetrakisphosphate. ATP + D-myo-Inositol 1,4,5-trisphosphate <=> ADP + 1D-myo-Inositol 1,3,4,5-tetrakisphosphate (R03433, EC 2.7.1.127). Catalysed by 1D-myo-inositol-triphosphate 3-kinase: ITPKB (102973594), ITPKA (102975661), ITPKC (102979968).
* 1D-myo-Inositol 1,3,4,5-tetrakisphosphate => 1D-myo-Inositol 1,3,4-trisphosphate. 1D-myo-Inositol 1,3,4,5-tetrakisphosphate + H2O <=> 1D-myo-Inositol 1,3,4-trisphosphate + Orthophosphate (R03430, EC 3.1.3.56). Catalysed by inositol polyphosphate 5-phosphatase INPP5A: INPP5A.
* 1D-myo-Inositol 1,3,4-trisphosphate => D-myo-Inositol 3,4-bisphosphate. 1D-myo-Inositol 1,4-bisphosphate + H2O <=> myo-Inositol 4-phosphate + Orthophosphate (R03393, EC 3.1.3.57). Catalysed by inositol polyphosphate 1-phosphatase: INPP1.
* 1D-myo-Inositol 1,3,4-trisphosphate => 1D-myo-Inositol 1,3,4,6-tetrakisphosphate. ATP + 1D-myo-Inositol 1,3,4-trisphosphate <=> ADP + 1D-myo-Inositol 1,3,4,6-tetrakisphosphate (R03429, EC 2.7.1.159). Catalysed by inositol-1,3,4-trisphosphate 5/6-kinase / inositol-tetrakisphosphate 1-kinase: ITPK1 (102992293).
* 1D-myo-Inositol 1,3,4,6-tetrakisphosphate => 1D-myo-Inositol 1,3,4,5,6-pentakisphosphate. ATP + 1D-myo-Inositol 1,3,4,6-tetrakisphosphate <=> ADP + 1D-myo-Inositol 1,3,4,5,6-pentakisphosphate (R03478, EC 2.7.1.140). Catalysed by inositol-polyphosphate multikinase: 102975028, IPMK (102996268).
* 1D-myo-Inositol 1,3,4,5,6-pentakisphosphate => Phytic acid. Phytic acid + ADP <=> 1D-myo-Inositol 1,3,4,5,6-pentakisphosphate + ATP (R05202, EC 2.7.1.158). Catalysed by inositol-pentakisphosphate 2-kinase: IPPK (102986846).
* Phytic acid => 1-Diphosinositol pentakisphosphate. ATP + Phytic acid <=> ADP + 1-Diphosinositol pentakisphosphate (R05799, EC 2.7.4.24). Catalysed by inositol-hexakisphosphate/diphosphoinositol-pentakisphosphate 1-kinase: PPIP5K1 (102975565), PPIP5K2 (102977206).
* 1-Diphosinositol pentakisphosphate => 1D-myo-Inositol 1,5-bis(diphosphate) 2,3,4,6-tetrakisphosphate. ATP + 1-Diphosinositol pentakisphosphate <=> ADP + 1D-myo-Inositol 1,5-bis(diphosphate) 2,3,4,6-tetrakisphosphate (R10548, EC 2.7.4.21). Catalysed by inositol-hexakisphosphate 5-kinase: IP6K1 (102977727), IP6K2 (102992239), IP6K3 (102992861).
* Phytic acid => 5-PP-InsP5. ATP + Phytic acid <=> ADP + 5-PP-InsP5 (R09087, EC 2.7.4.21). Catalysed by inositol-hexakisphosphate 5-kinase: IP6K1, IP6K2, IP6K3.
* 5-PP-InsP5 => 1D-myo-Inositol 1,5-bis(diphosphate) 2,3,4,6-tetrakisphosphate. ATP + 5-PP-InsP5 <=> ADP + 1D-myo-Inositol 1,5-bis(diphosphate) 2,3,4,6-tetrakisphosphate (R08964, EC 2.7.4.24). Catalysed by inositol-hexakisphosphate/diphosphoinositol-pentakisphosphate 1-kinase: PPIP5K1, PPIP5K2.
* 1D-myo-Inositol 1,3,4-trisphosphate => D-myo-Inositol 1,3-bisphosphate. 1D-myo-Inositol 1,3,4-trisphosphate + H2O <=> D-myo-Inositol 1,3-bisphosphate + Orthophosphate (R10950, EC 3.1.3.66). Catalysed by inositol polyphosphate-4-phosphatase: INPP4A (102989180), INPP4B (102992579).
* D-myo-Inositol 1,3-bisphosphate => Inositol 1-phosphate. D-myo-Inositol 1,3-bisphosphate + H2O <=> Inositol 1-phosphate + Orthophosphate (R03330, EC 3.1.3.64). Catalysed by myotubularin: MTM1 (102987973).
* 1D-myo-Inositol 1,3,4,5-tetrakisphosphate => 1D-myo-Inositol 1,3,4,5,6-pentakisphosphate. ATP + 1D-myo-Inositol 1,3,4,5-tetrakisphosphate <=> ADP + 1D-myo-Inositol 1,3,4,5,6-pentakisphosphate (R10953, EC 2.7.1.151). Catalysed by inositol-polyphosphate multikinase: 102975028, IPMK.
* D-myo-Inositol 1,4,5-trisphosphate => 1D-myo-Inositol 1,4,5,6-tetrakisphosphate. ATP + D-myo-Inositol 1,4,5-trisphosphate <=> ADP + 1D-myo-Inositol 1,4,5,6-tetrakisphosphate (R05800, EC 2.7.1.151). Catalysed by inositol-polyphosphate multikinase: 102975028, IPMK.
* 1D-myo-Inositol 1,4,5,6-tetrakisphosphate => 1D-myo-Inositol 1,3,4,5,6-pentakisphosphate. ATP + 1D-myo-Inositol 1,4,5,6-tetrakisphosphate <=> ADP + 1D-myo-Inositol 1,3,4,5,6-pentakisphosphate (R05801, EC 2.7.1.151). Catalysed by inositol-polyphosphate multikinase: 102975028, IPMK.
* 1-Phosphatidyl-D-myo-inositol 4,5-bisphosphate => 1-Phosphatidyl-1D-myo-inositol 4-phosphate. 1-Phosphatidyl-D-myo-inositol 4,5-bisphosphate + H2O <=> 1-Phosphatidyl-1D-myo-inositol 4-phosphate + Orthophosphate (R04404, EC 3.1.3.36). Catalysed by inositol polyphosphate 5-phosphatase INPP5B/F: INPP5B (102986787), OCRL (102996158); inositol polyphosphate 5-phosphatase INPP5E: INPP5E (102982683); synaptojanin: SYNJ1 (102975496), SYNJ2 (102983677).
* 1-Phosphatidyl-1D-myo-inositol 4-phosphate => 1-Phosphatidyl-1D-myo-inositol 3,4-bisphosphate. ATP + 1-Phosphatidyl-1D-myo-inositol 4-phosphate <=> ADP + 1-Phosphatidyl-1D-myo-inositol 3,4-bisphosphate (R05795, EC 2.7.1.154). Catalysed by phosphatidylinositol-4-phosphate 3-kinase: PIK3C2G (102986532), PIK3C2A (102988401), PIK3C2B (102996301); phosphoinositide-3-kinase regulatory subunit alpha/beta/delta: PIK3R3 (102975555), PIK3R1 (102991192), PIK3R2 (102991779).
* 1-Phosphatidyl-1D-myo-inositol 3,4-bisphosphate => 1-Phosphatidyl-1D-myo-inositol 3-phosphate. D-myo-Inositol 3,4-bisphosphate + H2O <=> 1D-myo-Inositol 3-phosphate + Orthophosphate (R04372, EC 3.1.3.66). Catalysed by inositol polyphosphate-4-phosphatase: INPP4A, INPP4B.
* 1-Phosphatidyl-1D-myo-inositol 3-phosphate => 1-Phosphatidyl-D-myo-inositol. 1-Phosphatidyl-1D-myo-inositol 3-phosphate + H2O <=> 1-Phosphatidyl-D-myo-inositol + Orthophosphate (R03363, EC 3.1.3.64, 3.1.3.67). Catalysed by myotubularin: MTM1; phosphatidylinositol-3,4,5-trisphosphate 3-phosphatase and dual-specificity protein phosphatase PTEN: PTEN (102984551).
* 1-Phosphatidyl-D-myo-inositol => 1-Phosphatidyl-1D-myo-inositol 3-phosphate. ATP + 1-Phosphatidyl-D-myo-inositol <=> ADP + 1-Phosphatidyl-1D-myo-inositol 3-phosphate (R03362, EC 2.7.1.137, 2.7.1.154). Catalysed by phosphatidylinositol 3-kinase: PIK3C3 (102975170); phosphatidylinositol-4-phosphate 3-kinase: PIK3C2G, PIK3C2A, PIK3C2B; phosphoinositide-3-kinase regulatory subunit alpha/beta/delta: PIK3R3, PIK3R1, PIK3R2.
* 1-Phosphatidyl-1D-myo-inositol 3-phosphate => 1-Phosphatidyl-1D-myo-inositol 3,5-bisphosphate. ATP + 1-Phosphatidyl-1D-myo-inositol 3-phosphate <=> ADP + 1-Phosphatidyl-1D-myo-inositol 3,5-bisphosphate (R05802, EC 2.7.1.150). Catalysed by 1-phosphatidylinositol-3-phosphate 5-kinase: PIKFYVE (102977013).
* 1-Phosphatidyl-1D-myo-inositol 3,5-bisphosphate => 1-Phosphatidyl-1D-myo-inositol 5-phosphate. 1-Phosphatidyl-1D-myo-inositol 3,5-bisphosphate + H2O <=> 1-Phosphatidyl-1D-myo-inositol 5-phosphate + Orthophosphate (R10928, EC 3.1.3.95). Catalysed by myotubularin: MTM1; myotubularin-related protein 1/2: MTMR1 (102987309), MTMR2 (102989337), 102995590; myotubularin-related protein 3/4: 102976604, MTMR4 (102980130), MTMR3 (114483905); myotubularin-related protein 6/7/8: MTMR7 (102982331), MTMR8 (102992691), MTMR6 (102994169); myotubularin-related protein 14: MTMR14 (102996901).
* 1-Phosphatidyl-1D-myo-inositol 5-phosphate => 1-Phosphatidyl-D-myo-inositol 4,5-bisphosphate. ATP + 1-Phosphatidyl-1D-myo-inositol 5-phosphate <=> ADP + 1-Phosphatidyl-D-myo-inositol 4,5-bisphosphate (R05803, EC 2.7.1.149). Catalysed by 1-phosphatidylinositol-5-phosphate 4-kinase: PIP4K2A (102976108), 102982193, PIP4K2B (102989877), 114485603.
* 1-Phosphatidyl-D-myo-inositol 4,5-bisphosphate => Phosphatidylinositol-3,4,5-trisphosphate. ATP + 1-Phosphatidyl-D-myo-inositol 4,5-bisphosphate <=> ADP + Phosphatidylinositol-3,4,5-trisphosphate (R04545, EC 2.7.1.153). Catalysed by phosphatidylinositol-4,5-bisphosphate 3-kinase catalytic subunit alpha/beta/delta: PIK3CB (102977108), PIK3CD (102978952), PIK3CA (102986098); phosphoinositide-3-kinase regulatory subunit alpha/beta/delta: PIK3R3, PIK3R1, PIK3R2.
* Phosphatidylinositol-3,4,5-trisphosphate => 1-Phosphatidyl-D-myo-inositol 4,5-bisphosphate. Phosphatidylinositol-3,4,5-trisphosphate + H2O <=> 1-Phosphatidyl-D-myo-inositol 4,5-bisphosphate + Orthophosphate (R04513, EC 3.1.3.67). Catalysed by phosphatidylinositol-3,4,5-trisphosphate 3-phosphatase and dual-specificity protein phosphatase PTEN: PTEN.
* 1-Phosphatidyl-D-myo-inositol 4,5-bisphosphate => 1-Phosphatidyl-1D-myo-inositol 5-phosphate. 1-Phosphatidyl-D-myo-inositol 4,5-bisphosphate + H2O <=> 1-Phosphatidyl-1D-myo-inositol 5-phosphate + Orthophosphate (R08981, EC 3.1.3.78). Catalysed by phosphatidylinositol-4,5-bisphosphate 4-phosphatase: PIP4P2 (102978742), PIP4P1 (102982773).
* Phosphatidylinositol-3,4,5-trisphosphate => 1-Phosphatidyl-1D-myo-inositol 3,4-bisphosphate. Phosphatidylinositol-3,4,5-trisphosphate + H2O <=> 1-Phosphatidyl-1D-myo-inositol 3,4-bisphosphate + Orthophosphate (R09827, EC 3.1.3.36, 3.1.3.86). Catalysed by inositol polyphosphate 5-phosphatase INPP5B/F: INPP5B, OCRL; phosphatidylinositol-3,4,5-trisphosphate 5-phosphatase 1: INPP5D (102994496); phosphatidylinositol-3,4,5-trisphosphate 5-phosphatase 2: INPPL1 (102993697); inositol polyphosphate 5-phosphatase INPP5E: INPP5E; synaptojanin: SYNJ1, SYNJ2.
* 1-Phosphatidyl-1D-myo-inositol 3,4-bisphosphate => 1-Phosphatidyl-1D-myo-inositol 4-phosphate. 1-Phosphatidyl-1D-myo-inositol 3,4-bisphosphate + H2O <=> 1-Phosphatidyl-1D-myo-inositol 4-phosphate + Orthophosphate (R06875, EC 3.1.3.64). Catalysed by myotubularin: MTM1.
* 1-Phosphatidyl-1D-myo-inositol 4-phosphate => 1,2-Diacyl-sn-glycerol + 1D-myo-Inositol 1,4-bisphosphate. 1-Phosphatidyl-1D-myo-inositol 4-phosphate + H2O <=> 1D-myo-Inositol 1,4-bisphosphate + 1,2-Diacyl-sn-glycerol (R10952, EC 3.1.4.11). Catalysed by phosphatidylinositol phospholipase C, gamma-1: PLCG1; phosphatidylinositol phospholipase C, delta: PLCD1, PLCD4, PLCD3; phosphatidylinositol phospholipase C, beta: PLCB3, PLCB1, PLCB2, PLCB4; phosphatidylinositol phospholipase C, gamma-2: PLCG2; phosphatidylinositol phospholipase C, epsilon: PLCE1; phosphatidylinositol phospholipase C, zeta: PLCZ1.
* 1-Phosphatidyl-1D-myo-inositol 4-phosphate => 1-Phosphatidyl-D-myo-inositol. 1-Phosphatidyl-1D-myo-inositol 4-phosphate + H2O <=> 1-Phosphatidyl-D-myo-inositol + Orthophosphate (R11680, EC 3.1.3.-). Catalysed by phosphatidylinositol 4-phosphatase: SACM1L (102995295); phosphatidylinositol 4-phosphatase: INPP5F (102973331).
* 1-Phosphatidyl-D-myo-inositol => 1-Phosphatidyl-1D-myo-inositol 5-phosphate. ATP + 1-Phosphatidyl-D-myo-inositol <=> ADP + 1-Phosphatidyl-1D-myo-inositol 5-phosphate (R10951, EC 2.7.1.150). Catalysed by 1-phosphatidylinositol-3-phosphate 5-kinase: PIKFYVE.

## Other genes on the map
* CALM1 (102976671): calmodulin-1 [K02183]
* 102977506: uncharacterized protein LOC102977506 [K02183]
* 102988232: calmodulin-alpha [K02183]
* CALM3 (102988309): calmodulin-3 [K02183]
* CALML4 (102993731): calmodulin-like protein 4 isoform X1 [K02183]
* 102996886: calmodulin-1-like [K02183]
* 129392645: neo-calmodulin-like [K02183]
* PRKCA (102974888): protein kinase C alpha type [K02677; EC 2.7.11.13]
* ITPR2 (102984842): inositol 1,4,5-trisphosphate receptor type 2 isoform X1 [K04959]
* ITPR3 (102992034): inositol 1,4,5-trisphosphate receptor type 3 isoform X1 [K04960]
* BPNT2 (102981401): Golgi-resident adenosine 3',5'-bisphosphate 3'-phosphatase [K15759; EC 3.1.3.7]
* PRKCB (102974383): protein kinase C beta type [K19662; EC 2.7.11.13]
* PRKCG (102983841): protein kinase C gamma type [K19663; EC 2.7.11.13]

This pathway is Phosphatidylinositol signaling system - Physeter macrocephalus (sperm whale).
KEGG pathway pcad04070
Class: Environmental Information Processing > Signal transduction
